Oxidative phosphorylation in Cathartes aura

Class: Energy metabolism. Proteins placed by automatic annotation (unreviewed entries).

Member: cytochrome-c oxidase (EC 7.1.1.9). Genes: Q2YHH3
  4 Fe(II)-[cytochrome c] + O2 + 8 H(+)(in) = 4 Fe(III)-[cytochrome c] + 2 H2O + 4 H(+)(out) [RHEA:11436]
Other members. Genes: N323_02990 (A0A091LGI7)
